# Photosynthesis > photophosphorylation > photosystem II > assembly > membrane fusion protein (VIPP)

Organism: Actinidia chinensis
Source: MapMan bin assignment (PLAZA 5.0)

Genes assigned to this bin (2):
- Actinidia27105
- Actinidia03270

Identifier: 1.1.1.3.24
Parent bin: Photosynthesis > photophosphorylation > photosystem II > assembly
